Organism: Solanum lycopersicum

Inferred computationally, by protein orthology, from the curated rice pathway; names of forms and residue numbers follow that pathway's proteins.

Steps:

(1) sucrose+sucrose->1-kestotriose+beta-D-glucose
Inputs: 2 Suc
Outputs: 1-kestotriose + beta-D-glucose
Takes place in: cytosol
Catalysed by: Homologues of glycosyl hydrolases (LOC_OS02G01590.1), sucrose 1F-fructosyltransferase activity (EC 2.4.1.99)
Where:
  Suc = sucrose
  1-kestotriose = 1-kestose
  beta-D-glucose = D-glucopyranose
  Homologues of glycosyl hydrolases (LOC_OS02G01590.1) = any of lin9, Solyc03g083910.3

Participating genes (2): Solyc03g083910.3, lin9

Name of the pathway: Fructan biosynthesis
Plant Reactome R-SLY-1119360; GO: fructan biosynthetic process (GO:0010146)

Part of: Carbohydrate metabolism